Organism: Giesbergeria anulus. Proteins placed by automatic annotation (unreviewed entries).

Sub-pathway: (R)-lactate from methylglyoxal
Step 1 of 2: lactoylglutathione lyase (EC 4.4.1.5). Genes: SAMN02982919_00171 (A0A1H9E0Q6)
  (R)-S-lactoylglutathione = methylglyoxal + glutathione [RHEA:19069]
Step 2 of 2: hydroxyacylglutathione hydrolase (EC 3.1.2.6). Genes: gloB (SAMN02982919_00412, A0A1H9EZA1)
  an S-(2-hydroxyacyl)glutathione + H2O = a 2-hydroxy carboxylate + glutathione + H(+) [RHEA:21864]

Pathway: methylglyoxal degradation (secondary metabolite metabolism) in Giesbergeria anulus.
